Glycogen biosynthesis in Elsinoe ampelina

Class: Glycan biosynthesis. Proteins placed by automatic annotation (unreviewed entries).

Member: glycogen(starch) synthase (EC 2.4.1.11). Genes: BDZ85DRAFT_241160 (A0A6A6G4H0)
  [(1->4)-alpha-D-glucosyl](n) + UDP-alpha-D-glucose = [(1->4)-alpha-D-glucosyl](n+1) + UDP + H(+) [RHEA:18549]
Member: H(+)-transporting two-sector ATPase (EC 7.1.2.2). Genes: BDZ85DRAFT_275102 (A0A6A6G769)
  ATP + H2O + 4 H(+)(in) = ADP + phosphate + 5 H(+)(out) [RHEA:57720]
Other members. Genes: BDZ85DRAFT_225353 (A0A6A6G0S5)
